EMBL GEMs Arenimonas oryziterrae DSM 21050 YC6267: Valine, leucine, and isoleucine metabolism
Organism: Arenimonas oryziterrae DSM 21050 YC6267
20 reactions and 15 genes.
The model file names no subsystems; reactions are grouped by the subsystem or pathway that their identifiers have in BiGG, VMH, KEGG or MetaCyc, so a group may be only a fragment of its pathway.

- H2O + (S)-3-Hydroxyisobutyryl-CoA → Coenzyme A + H+ + 3-Hydroxy-2-methylpropanoate in the cytosol. 3-hydroxyisobutyryl-CoA hydrolase (EC 3.1.2.4), no gene assigned.
- Nicotinamide adenine dinucleotide + 3-Hydroxy-2-methylpropanoate → H+ + Nicotinamide adenine dinucleotide - reduced + (S)-Methylmalonate semialdehyde in the cytosol. 3-hydroxyisobutyrate dehydrogenase (EC 1.1.1.35), encoded by WP_022969757.1.
- H+ + 2 Pyruvate → (S)-2-Acetolactate + CO2 in the cytosol. Acetolactate synthase (EC 2.2.1.6), no gene assigned.
- (R)-2,3-Dihydroxy-3-methylbutanoate + Nicotinamide adenine dinucleotide phosphate ⇌ (S)-2-Acetolactate + H+ + Nicotinamide adenine dinucleotide phosphate - reduced in the cytosol. Ketol-acid reductoisomerase (2,3-dihydroxy-3-methylbutanoate) (EC 1.1.1.86), encoded by WP_022968755.1.
- O2 + 2 Isobutyryl-CoA → 2 H2O + 2 2-Methylprop-2-enoyl-CoA in the cytosol. Acyl CoA dehydrogenase  isobutyryl CoA (EC 1.3.99.2), encoded by WP_022968816.1 or WP_022969722.1.
- (R)-2,3-Dihydroxy-3-methylbutanoate → 3-Methyl-2-oxobutanoate + H2O in the cytosol. Dihydroxy-acid dehydratase (2,3-dihydroxy-3-methylbutanoate) (EC 4.2.1.9), encoded by WP_022968650.1 or WP_022968754.1.
- 3-Methyl-2-oxobutanoate + Acetyl-CoA + H2O → 3-Carboxy-3-hydroxy-4-methylpentanoate + Coenzyme A + H+ in the cytosol. 2-isopropylmalate synthase (EC 2.3.3.13), encoded by WP_026802398.1.
- 2-Isopropylmaleate + H2O ⇌ 3-Carboxy-3-hydroxy-4-methylpentanoate in the cytosol. 2-isopropylmalate hydratase (EC 4.2.1.33), encoded by WP_022968751.1 or (WP_022968751.1 and WP_022968752.1).
- H2O + Nicotinamide adenine dinucleotide + L-Valine ⇌ 3-Methyl-2-oxobutanoate + H+ + Nicotinamide adenine dinucleotide - reduced + Ammonium in the cytosol. Valine dehydrogenase (EC 1.4.1.23, 1.4.1.9), encoded by WP_022967753.1.
- 2-Oxoglutarate + L-Valine ⇌ 3-Methyl-2-oxobutanoate + L-Glutamate in the cytosol. Valine transaminase (EC 2.6.1.6), encoded by WP_022968416.1 or WP_022968750.1.
- 2-Oxoglutarate + L-Isoleucine ⇌ (S)-3-Methyl-2-oxopentanoate + L-Glutamate in the cytosol. Isoleucine transaminase (EC 2.6.1.42), encoded by WP_022968416.1 or WP_022968750.1.
- 4-Methyl-2-oxopentanoate + L-Glutamate → 2-Oxoglutarate + L-Leucine in the cytosol. Leucine transaminase (irreversible) (EC 2.6.1.67), encoded by WP_022968416.1 or WP_022968750.1.
- H2O + L-Leucine + Nicotinamide adenine dinucleotide ⇌ 4-Methyl-2-oxopentanoate + H+ + Nicotinamide adenine dinucleotide - reduced + Ammonium in the cytosol. L leucine dehydrogenase (EC 1.4.1.9), encoded by WP_022967753.1.
- 3-Carboxy-2-hydroxy-4-methylpentanoate + Nicotinamide adenine dinucleotide → 3-Carboxy-4-methyl-2-oxopentanoate + H+ + Nicotinamide adenine dinucleotide - reduced in the cytosol. 3-isopropylmalate dehydrogenase (EC 1.1.1.85), encoded by WP_022968753.1.
- 3-Carboxy-4-methyl-2-oxopentanoate + H+ → 4-Methyl-2-oxopentanoate + CO2 in the cytosol. 2-Oxo-4-methyl-3-carboxypentanoate decarboxylation (EC 1.1.1.85), encoded by WP_022968753.1 (can also be spontaneous).
- 3-Carboxy-2-hydroxy-4-methylpentanoate ⇌ 2-Isopropylmaleate + H2O in the cytosol. 3-isopropylmalate dehydratase (EC 4.2.1.33), encoded by WP_022968751.1 or (WP_022968751.1 and WP_022968752.1).
- L-Threonine → 2-Oxobutanoate + Ammonium in the cytosol. L-threonine deaminase (EC 4.3.1.19), encoded by WP_022968758.1 or WP_022969645.1.
- 2-Oxobutanoate + H+ + Pyruvate → (S)-2-Aceto-2-hydroxybutanoate + CO2 in the cytosol. 2-aceto-2-hydroxybutanoate synthase (EC 2.2.1.6), no gene assigned.
- (S)-2-Aceto-2-hydroxybutanoate + H+ + Nicotinamide adenine dinucleotide phosphate - reduced ⇌ (R)-2,3-Dihydroxy-3-methylpentanoate + Nicotinamide adenine dinucleotide phosphate in the cytosol. Ketol-acid reductoisomerase (2-Acetolactate) (EC 1.1.1.86), encoded by WP_022968755.1.
- (R)-2,3-Dihydroxy-3-methylpentanoate → (S)-3-Methyl-2-oxopentanoate + H2O in the cytosol. Dihydroxy-acid dehydratase (2,3-dihydroxy-3-methylpentanoate) (EC 4.2.1.9), encoded by WP_022968650.1 or WP_022968754.1.

Genes: WP_022968816.1, WP_022969722.1, WP_022968650.1, WP_022968754.1, WP_022969757.1, WP_022968416.1, WP_022968750.1, WP_022968753.1, WP_022968751.1, WP_022968752.1, WP_026802398.1, WP_022968755.1, WP_022967753.1, WP_022968758.1, WP_022969645.1